Lipoate biosynthesis in Ehrlichia chaffeensis Arkansas

Genome GCF_000013145.1 (Alphaproteobacteria); 2 of 3 orthologous groups present.

- LipA, Lipoate synthase (COG0320; EC 2.8.1.8): ECH_RS02035 (WP_011452636.1, 297 aa)
  [[Fe-S] cluster scaffold protein carrying a second [4Fe-4S](2+) cluster] + N(6)-octanoyl-L-lysyl-[protein] + 2 oxidized [2Fe-2S]-[ferredoxin] + 2 S-adenosyl-L-methionine + 4 H(+) = [[Fe-S] cluster scaffold protein] + N(6)-[(R)-dihydrolipoyl]-L-lysyl-[protein] + 4 Fe(3+) + 2 hydrogen sulfide + 2 5'-deoxyadenosine + 2 L-methionine + 2 reduced [2Fe-2S]-[ferredoxin]
- LipB, Lipoate-protein ligase B (COG0321; EC 2.3.1.181): ECH_RS01515 (WP_006009990.1, 214 aa)
  octanoyl-[ACP] + L-lysyl-[protein] = N(6)-octanoyl-L-lysyl-[protein] + holo-[ACP] + H(+)
Not found in this genome: LplA (COG0095)
